LPS core biosynthesis in Litorivivens lipolytica

Class: Bacterial outer membrane biogenesis. Proteins placed by automatic annotation (unreviewed entries).

Member: D-glycero-beta-D-manno-heptose 1-phosphate adenylyltransferase (EC 2.7.7.70); D-glycero-beta-D-manno-heptose-7-phosphate kinase (EC 2.7.1.167). Genes: hldE (FHR99_001526, A0A7W4W4G1)
  D-glycero-beta-D-manno-heptose 1-phosphate + ATP + H(+) = ADP-D-glycero-beta-D-manno-heptose + diphosphate [RHEA:27465]
  D-glycero-beta-D-manno-heptose 7-phosphate + ATP = D-glycero-beta-D-manno-heptose 1,7-bisphosphate + ADP + H(+) [RHEA:27473]
Member: lipid IVA 3-deoxy-D-manno-octulosonic acid transferase (EC 2.4.99.12). Genes: FHR99_002634 (A0A7W4W6R5)
  lipid IVA (E. coli) + CMP-3-deoxy-beta-D-manno-octulosonate = alpha-Kdo-(2->6)-lipid IVA (E. coli) + CMP + H(+) [RHEA:28066]
